Thymidylate biosynthesis in Nocardia brasiliensis ATCC 700358 HUJEG-1

Genome GCF_000250675.2 (Actinomycetota); 4 of 7 orthologous groups present.

- Dcd, dCTP deaminase (COG0717; EC 3.5.4.13): O3I_RS40545 (WP_014988880.1, 195 aa)
  dCTP + H2O + H(+) = dUTP + NH4(+)
- Dut, dUTP pyrophosphatase (dUTPase) (COG0756; EC 3.6.1.23): O3I_RS29610 (WP_086006298.1, 164 aa)
  dUTP + H2O = dUMP + diphosphate + H(+)
- ThyA, Thymidylate synthase (COG0207; EC 2.1.1.45): O3I_RS37945 (WP_014988356.1, 267 aa)
  dUMP + (6R)-5,10-methylene-5,6,7,8-tetrahydrofolate = 7,8-dihydrofolate + dTMP
- Tmk, Thymidylate kinase (COG0125; EC 2.7.4.9): O3I_RS35250 (WP_041563072.1, 215 aa)
  dTMP + ATP = dTDP + ADP
Not found in this genome: NrdD (COG1328), Dut2 (COG4508), ThyX (COG1351)
